Cell wall organisation > sporopollenin > export > sporopollenin export factor (IEF)
Oryza sativa Japonica Group, MapMan bin assignment (MapMan store resource 541)

Identifier: 21.8.2.2
Parent bin: Cell wall organisation > sporopollenin > export

Genes assigned to this bin (2):
- KIN17 (KIN17-like protein)
- LOC4329337 (uncharacterized LOC4329337)
